L-proline degradation into L-glutamate in Rhizobium aethiopicum

Class: Amino-acid degradation. Proteins placed by automatic annotation (unreviewed entries).

Sub-pathway: L-glutamate from L-proline
Step 2 of 2: L-glutamate gamma-semialdehyde dehydrogenase (EC 1.2.1.88); proline dehydrogenase (EC 1.5.5.2). Genes: GGD53_006154 (A0A7W6QE91)
  L-glutamate 5-semialdehyde + NAD(+) + H2O = L-glutamate + NADH + 2 H(+) [RHEA:30235]
  L-proline + a quinone = (S)-1-pyrroline-5-carboxylate + a quinol + H(+) [RHEA:23784]
